A KEGG organism pathway
Organism: Candidatus Giovannonibacteria bacterium NC_groundwater_467_Ag_B-0.1um_47_26 (Prokaryotes > Bacteria > Bacteria incertae sedis > Bacteria candidate phyla)
Derived from the reference map by orthology, which does not show that the pathway is active here.
Only part of this genome's gene assignments is listed here.

Reactions:
L-Asparaginyl-tRNA(Asn) => L-Aspartyl-tRNA(Asn). L-Asparaginyl-tRNA(Asn) + L-Glutamate + Orthophosphate + ADP <=> L-Aspartyl-tRNA(Asn) + L-Glutamine + ATP + H2O (R04212, EC 6.3.5.6). Catalysed by aspartyl-tRNA(Asn)/glutamyl-tRNA(Gln) amidotransferase subunit A: gatA (HYW15_01270); aspartyl-tRNA(Asn)/glutamyl-tRNA(Gln) amidotransferase subunit B: gatB (HYW15_02015); aspartyl-tRNA(Asn)/glutamyl-tRNA(Gln) amidotransferase subunit C: gatC (HYW15_01265).
L-Cysteine => L-Cysteinyl-tRNA(Cys). ATP + L-Cysteine + tRNA(Cys) <=> AMP + Diphosphate + L-Cysteinyl-tRNA(Cys) (R03650, EC 6.1.1.16). Catalysed by cysteinyl-tRNA synthetase: HYW15_02365.
Glutaminyl-tRNA => L-Glutamyl-tRNA(Gln). Glutaminyl-tRNA + L-Glutamate + Orthophosphate + ADP <=> L-Glutamyl-tRNA(Gln) + L-Glutamine + ATP + H2O (R03905, EC 6.3.5.7). Catalysed by aspartyl-tRNA(Asn)/glutamyl-tRNA(Gln) amidotransferase subunit A: gatA; aspartyl-tRNA(Asn)/glutamyl-tRNA(Gln) amidotransferase subunit B: gatB; aspartyl-tRNA(Asn)/glutamyl-tRNA(Gln) amidotransferase subunit C: gatC.
L-Histidine => L-Histidyl-tRNA(His). ATP + L-Histidine + tRNA(His) <=> AMP + Diphosphate + L-Histidyl-tRNA(His) (R03655, EC 6.1.1.21). Catalysed by histidyl-tRNA synthetase: hisS (HYW15_01205).
L-Lysine => L-Lysyl-tRNA. ATP + L-Lysine + tRNA(Lys) <=> AMP + Diphosphate + L-Lysyl-tRNA (R03658, EC 6.1.1.6). Catalysed by lysyl-tRNA synthetase, class II: lysS (HYW15_02535).
L-Methionine => L-Methionyl-tRNA. ATP + L-Methionine + tRNA(Met) <=> AMP + Diphosphate + L-Methionyl-tRNA (R03659, EC 6.1.1.10). Catalysed by methionyl-tRNA synthetase: HYW15_03725.
L-Phenylalanine => L-Phenylalanyl-tRNA(Phe). ATP + L-Phenylalanine + tRNA(Phe) <=> AMP + Diphosphate + L-Phenylalanyl-tRNA(Phe) (R03660, EC 6.1.1.20). Catalysed by phenylalanyl-tRNA synthetase alpha chain: HYW15_01325.
L-Serine => L-Seryl-tRNA(Ser). ATP + L-Serine + tRNA(Ser) <=> AMP + Diphosphate + L-Seryl-tRNA(Ser) (R03662, EC 6.1.1.11). Catalysed by seryl-tRNA synthetase: serS (HYW15_02490).
L-Threonine => L-Threonyl-tRNA(Thr). ATP + L-Threonine + tRNA(Thr) <=> AMP + Diphosphate + L-Threonyl-tRNA(Thr) (R03663, EC 6.1.1.3). Catalysed by threonyl-tRNA synthetase: thrS (HYW15_02030).
L-Tryptophan => L-Tryptophanyl-tRNA(Trp). ATP + L-Tryptophan + tRNA(Trp) <=> AMP + Diphosphate + L-Tryptophanyl-tRNA(Trp) (R03664, EC 6.1.1.2). Catalysed by tryptophanyl-tRNA synthetase: trpS (HYW15_03215).
L-Aspartate => L-Aspartyl-tRNA(Asp). tRNA(Asp) + L-Aspartate + ATP <=> L-Aspartyl-tRNA(Asp) + Diphosphate + AMP (R05577, EC 6.1.1.12). Catalysed by aspartyl-tRNA synthetase: aspS (HYW15_02270).
L-Serine => L-Seryl-tRNA(Sec). ATP + L-Serine + tRNA(Sec) <=> AMP + Diphosphate + L-Seryl-tRNA(Sec) (R08218, EC 6.1.1.11). Catalysed by seryl-tRNA synthetase: serS.

Other genes on the map:
HYW15_03320: tRNA-Gln [K14223]
HYW15_02715: tRNA-Tyr [K14236]

The pathway described above: Aminoacyl-tRNA biosynthesis - Candidatus Giovannonibacteria bacterium NC_groundwater_467_Ag_B-0.1um_47_26
KEGG pathway gbg00970
Class: Genetic Information Processing > Translation
